Organism: Parvularcula bermudensis HTCC2503. Proteins placed by automatic annotation (unreviewed entries).

Sub-pathway: (S)-allantoin from urate
Step 3 of 3: 2-oxo-4-hydroxy-4-carboxy-5-ureidoimidazoline decarboxylase (EC 4.1.1.97). Genes: PB2503_11529 (E0TCW8)
  5-hydroxy-2-oxo-4-ureido-2,5-dihydro-1H-imidazole-5-carboxylate + H(+) = (S)-allantoin + CO2 [RHEA:26301]

Pathway: urate degradation (purine metabolism) in Parvularcula bermudensis HTCC2503.
